A KEGG organism pathway
Organism: Chlamydia psittaci 6BC (Prokaryotes > Bacteria > Chlamydiota > Chlamydia)
Genes are placed on KEGG's reference pathway by orthology. The organism may not use every step.

Reactions
  Cys-Gly => Glycine + L-Cysteine. Cys-Gly + H2O <=> L-Cysteine + Glycine (R00899, EC 3.4.11.1). Catalysed by leucyl aminopeptidase: G5O_0440.
  R-S-Cysteinylglycine => S-Substituted L-cysteine + Glycine. R-S-Cysteinylglycine + H2O <=> S-Substituted L-cysteine + Glycine (R04951, EC 3.4.11.1). Catalysed by leucyl aminopeptidase: G5O_0440.
  NADP+ => NADPH. 6-Phospho-D-gluconate + NADP+ <=> D-Ribulose 5-phosphate + CO2 + NADPH + H+ (R01528, EC 1.1.1.44). Catalysed by 6-phosphogluconate dehydrogenase: gnd (G5O_0467).
  NADP+ => NADPH. beta-D-Glucose 6-phosphate + NADP+ <=> D-Glucono-1,5-lactone 6-phosphate + NADPH + H+ (R02736, EC 1.1.1.363, 1.1.1.49). Catalysed by glucose-6-phosphate 1-dehydrogenase: zwf (G5O_0578).

Name of this pathway: Glutathione metabolism - Chlamydia psittaci 6BC
KEGG pathway chb00480
Class: Metabolism > Metabolism of other amino acids
